Menaquinone biosynthesis in Stercorarius parasiticus

Class: Quinol/quinone metabolism. Proteins placed by automatic annotation (unreviewed entries).

Member: 4-hydroxybenzoate polyprenyltransferase (EC 2.5.1.39). Genes: Ubiad1 (STEPAR_R13258, A0A7K9F9X3)
  menadiol + (2E,6E,10E)-geranylgeranyl diphosphate = menaquinol-4 + diphosphate [RHEA:74083]
  all-trans-decaprenyl diphosphate + 4-hydroxybenzoate = 4-hydroxy-3-(all-trans-decaprenyl)benzoate + diphosphate [RHEA:44564]
